Amino acid metabolism > degradation > lysine > bifunctional lysine ketoglutarate reductase and saccharopine dehydrogenase
Capsicum annuum, MapMan bin assignment (PLAZA 5.0)

Identifier: 4.2.4.1
Parent bin: Amino acid metabolism > degradation > lysine

Genes assigned to this bin (2):
- CAN.G86.10
- CAN.G86.12
